# Susd2
Organism: Rattus norvegicus (translated from human by orthology)
Identifier: A0A0G2K0Q8

Regulation collected from pathway and interaction resources:
- Signalling regulators without a cited paper, each acts on Susd2: Gpr15lg [CellPhoneDB]
- Binding partners, no direction known: Lgals1 [HINT, SPIKE; PMID 17353931, 33961781, 17145710]